A KEGG organism pathway
Organism: Callithrix jacchus (white-tufted-ear marmoset) (Eukaryotes > Animals > Mammals > Primates)
Derived from the reference map by orthology, which does not show that the pathway is active here.

## Genes
* DCTN1 (100401682): dynactin subunit 1 isoform X1 [K04648]
* 100388094: actin, cytoplasmic 2 [K05692]
* 100398645: actin, cytoplasmic 2-like [K05692]
* 100401391: actin, cytoplasmic 2-like [K05692]
* 100404409: actin, cytoplasmic 1-like [K05692]
* ACTB (100406296): actin, cytoplasmic 1 [K05692]
* 100406907: actin, cytoplasmic 2-like [K05692]
* ACTG1 (100409006): actin, cytoplasmic 2 [K05692]
* 100410882: actin, cytoplasmic 2-like [K05692]
* 100412618: actin, cytoplasmic 1 [K05692]
* 118150586: actin, cytoplasmic 2-like [K05692]
* MYL1 (100401884): myosin light chain 1 [K05738]
* TNNC1 (100391162): troponin C, slow skeletal and cardiac muscles [K05865]
* 100390144: LOW QUALITY PROTEIN: tubulin alpha-3 chain [K07374]
* 100392213: tubulin alpha-1B chain [K07374]
* 100392817: tubulin alpha-1A chain [K07374]
* TUBA4A (100400294): tubulin alpha-4A chain isoform X3 [K07374]
* TUBA8 (100403861): tubulin alpha-8 chain isoform X1 [K07374]
* 100404055: tubulin alpha-3 chain [K07374]
* TUBA1C (100409161): tubulin alpha-1C chain isoform X1 [K07374]
* TUBAL3 (100410466): tubulin alpha chain-like 3 isoform X1 [K07374]
* 100410702: tubulin alpha-4A chain-like [K07374]
* 118147191: tubulin alpha-3 chain [K07374]
* TUBB2B (100386505): tubulin beta-2B chain [K07375]
* 100386618: LOW QUALITY PROTEIN: tubulin beta-3 chain-like [K07375]
* 100389230: tubulin beta-8 chain [K07375]
* TUBB3 (100394345): LOW QUALITY PROTEIN: tubulin beta-3 chain-like [K07375]
* TUBB4B (100395528): tubulin beta-4B chain [K07375]
* 100400472: LOW QUALITY PROTEIN: tubulin beta chain [K07375]
* 100403851: tubulin beta-8 chain [K07375]
* TUBB6 (100409299): tubulin beta-6 chain isoform X2 [K07375]
* TUBB1 (100409603): tubulin beta-1 chain isoform X1 [K07375]
* TUBB4A (100415692): tubulin beta-4A chain [K07375]
* TUBB (103792349): tubulin beta chain [K07375]
* TUBB2A (118152807): tubulin beta-2A chain [K07375]
* MYO3A (100407807): myosin-IIIa isoform X1 [K08834; EC 2.7.11.1]
* MYO3B (100412962): myosin-IIIb isoform X1 [K08834; EC 2.7.11.1]
* LOC100386874 (100386874): tropomyosin 3 [K09290]
* 100393965: tropomyosin 3 [K09290]
* TPM3 (100412800): tropomyosin alpha-3 chain isoform X3 [K09290]
* MYL2 (100408790): myosin regulatory light chain 2, ventricular/cardiac muscle isoform [K10351]
* MYH9 (100387432): myosin-9 isoform X1 [K10352]
* MYH11 (100392841): myosin-11 isoform X3 [K10352]
* MYH14 (100394587): myosin-14 isoform X1 [K10352]
* MYH10 (100408747): myosin-10 isoform X3 [K10352]
* ACTA1 (100395910): actin, alpha skeletal muscle [K10354]
* MYO1E (100387759): unconventional myosin-Ie isoform X4 [K10356]
* MYO1D (100388686): unconventional myosin-Id isoform X1 [K10356]
* MYO1F (100388900): unconventional myosin-If isoform X1 [K10356]
* MYO1A (100389198): unconventional myosin-Ia isoform X1 [K10356]
* MYO1G (100389559): unconventional myosin-Ig isoform X1 [K10356]
* MYO1H (100403710): unconventional myosin-Ih [K10356]
* MYO1C (100405352): unconventional myosin-Ic isoform X1 [K10356]
* MYO1B (100407567): unconventional myosin-Ib isoform X1 [K10356]
* MYO5C (100385252): unconventional myosin-Vc isoform X1 [K10357]
* MYO5A (100394767): unconventional myosin-Va isoform X2 [K10357]
* MYO5B (100406508): unconventional myosin-Vb isoform X1 [K10357]
* MYO6 (100391794): unconventional myosin-VI isoform X1 [K10358]
* MYO7A (100411326): unconventional myosin-VIIa isoform X4 [K10359]
* MYO9B (100389998): unconventional myosin-IXb isoform X1 [K10360]
* MYO9A (100411674): unconventional myosin-IXa isoform X1 [K10360]
* MYO15B (100389786): myosin XV [K10361]
* LOC100398695 (100398695): myosin XV [K10361]
* MYO18B (100399014): unconventional myosin-XVIIIb isoform X5 [K10362]
* MYO18A (100401613): unconventional myosin-XVIIIa isoform X1 [K10362]
* CAPZA1 (100395596): F-actin-capping protein subunit alpha-1 [K10364]
* CAPZA3 (100409159): F-actin-capping protein subunit alpha-3 [K10364]
* CAPZA2 (100409274): F-actin-capping protein subunit alpha-2 [K10364]
* 128932422: F-actin-capping protein subunit alpha-1-like [K10364]
* CAPZB (100391719): F-actin-capping protein subunit beta isoform X4 [K10365]
* TNNI1 (100398085): troponin I, slow skeletal muscle [K10371]
* TNNT1 (100409134): troponin T, slow skeletal muscle [K10372]
* TPM1 (100393554): tropomyosin alpha-1 chain isoform X1 [K10373]
* TPM2 (100407853): tropomyosin beta chain isoform X3 [K10374]
* TPM4 (100412931): tropomyosin alpha-4 chain isoform X2 [K10375]
* TUBG2 (100390134): tubulin gamma-2 chain isoform X1 [K10389]
* LOC100410082 (100410082): LOW QUALITY PROTEIN: tubulin gamma-1 chain [K10389]
* TUBD1 (100408391): tubulin delta [K10390]
* TUBE1 (100394831): tubulin epsilon [K10391]
* KIF1A (100393535): kinesin family member 1 [K10392]
* KIF1C (100395818): kinesin family member 1 [K10392]
* KIF1B (100403562): kinesin family member 1 [K10392]
* KIF2C (100391603): kinesin family member 2/24 [K10393]
* KIF24 (100400693): kinesin family member 2/24 [K10393]
* KIF2A (100401329): kinesin family member 2/24 [K10393]
* KIF2B (100401743): kinesin family member 2/24 [K10393]
* KIF3A (100406166): kinesin-like protein KIF3A isoform X2 [K10394]
* LOC100389386 (100389386): kinesin family member 4 [K10395]
* KIF4A (100414030): kinesin family member 4 [K10395]
* KIF5A (100386081): kinesin heavy chain [K10396; EC 5.6.1.3]
* KIF5B (100389442): kinesin-1 heavy chain [K10396; EC 5.6.1.3]
* KIF5C (100392318): kinesin heavy chain [K10396; EC 5.6.1.3]
* KIF6 (100396143): kinesin family member 6/9 [K10397]
* KIF9 (100403139): kinesin family member 6/9 [K10397]
* KIF11 (100415638): kinesin family member 11 [K10398]
* KIF12 (100410394): kinesin family member 12 [K10399]
* KIF15 (100392739): kinesin family member 15 [K10400]
* KIF18A (100407716): kinesin family member 18A [K10401]
* KIF20A (100387561): kinesin-like protein KIF20A [K10402]
* KIF20B (100408202): kinesin-like protein KIF20B isoform X1 [K10402]
* LOC100394337 (100394337): kinesin family member 22 [K10403]
* KIF22 (100405902): kinesin family member 22 [K10403]
* KIF26B (100394217): kinesin family member 26 [K10404]
* KIF26A (100400435): kinesin family member 26 [K10404]
* KIFC1 (100401963): kinesin-like protein KIFC1 isoform X1 [K10405; EC 5.6.1.4]
* KIFC2 (100389604): kinesin family member C2/C3 [K10406]
* KIFC3 (100399896): kinesin family member C2/C3 [K10406]
* KLC4 (100385792): kinesin light chain 4 [K10407]
* KLC2 (100393453): kinesin light chain 2 [K10407]
* KLC1 (100394278): kinesin light chain 1 isoform X1 [K10407]
* KLC3 (100398459): kinesin light chain 3 isoform X1 [K10407]
* DNAH10 (100387517): dynein axonemal heavy chain 10 isoform X1 [K10408]
* DNAH1 (100389726): dynein axonemal heavy chain 1 isoform X1 [K10408]
* DNAH2 (100391441): dynein axonemal heavy chain 2 isoform X1 [K10408]
* DNAH9 (100391575): dynein axonemal heavy chain 9 isoform X1 [K10408]
* DNAH3 (100393091): dynein axonemal heavy chain 3 [K10408]
* DNAH8 (100396871): dynein axonemal heavy chain 8 isoform X1 [K10408]
* DNAH11 (100399216): dynein axonemal heavy chain 11 [K10408]
* DNAH5 (100404721): dynein axonemal heavy chain 5 isoform X1 [K10408]
* DNAH6 (100405411): dynein axonemal heavy chain 6 isoform X1 [K10408]
* DNAH17 (100406829): dynein axonemal heavy chain 17 isoform X1 [K10408]
* DNAH12 (103796853): dynein axonemal heavy chain 12 isoform X3 [K10408]
* DNAH7 (108592250): dynein axonemal heavy chain 7 isoform X1 [K10408]
* DNAI1 (100393712): dynein axonemal intermediate chain 1 isoform X2 [K10409]
* DNALI1 (100395955): axonemal dynein light intermediate polypeptide 1 [K10410]
* DNAL1 (100405641): dynein axonemal light chain 1 isoform X1 [K10411]
* DNAL4 (100411241): dynein axonemal light chain 4 isoform X2 [K10412]
* DYNC1H1 (100415628): cytoplasmic dynein 1 heavy chain 1 [K10413]
* DYNC2H1 (100414677): cytoplasmic dynein 2 heavy chain 1 isoform X1 [K10414]
* DYNC1I1 (100402490): cytoplasmic dynein 1 intermediate chain 1 isoform X2 [K10415]
* DYNC1I2 (100406953): cytoplasmic dynein 1 intermediate chain 2 isoform X7 [K10415]
* DYNC1LI1 (100405807): cytoplasmic dynein 1 light intermediate chain 1 [K10416]
* DYNC1LI2 (100408371): cytoplasmic dynein 1 light intermediate chain 2 [K10416]
* DYNC2LI1 (100393470): cytoplasmic dynein 2 light intermediate chain 1 isoform X4 [K10417]
* DYNLL1 (100385610): dynein light chain 1, cytoplasmic [K10418]
* 100394014: dynein light chain 1, cytoplasmic-like [K10418]
* 100394050: dynein light chain 1, cytoplasmic-like [K10418]
* 100398965: dynein light chain 1, cytoplasmic-like [K10418]
* 100399881: dynein light chain 1, cytoplasmic-like [K10418]
* 100405332: dynein light chain 1, cytoplasmic [K10418]
* DYNLL2 (108591908): dynein light chain 2, cytoplasmic [K10418]
* 108592885: dynein light chain 1, cytoplasmic-like [K10418]
* DYNLRB2 (100391788): dynein light chain roadblock-type 2 [K10419]
* DYNLRB1 (100399909): dynein light chain roadblock-type 1 isoform X2 [K10419]
* 100401184: dynein light chain roadblock-type 1-like [K10419]
* 103787891: dynein light chain roadblock-type 1-like [K10419]
* LOC103796354 (103796354): dynein light chain roadblock-type 1 [K10419]
* 118142925: dynein light chain roadblock-type 1-like [K10419]
* DYNLT3 (100385216): dynein light chain Tctex-type 3 [K10420]
* DYNLT1 (100402691): dynein light chain Tctex-type 1 [K10420]
* DCTN2 (100402979): dynactin subunit 2 isoform X2 [K10424]
* DCTN3 (100395156): dynactin subunit 3 isoform X1 [K10425]
* DCTN4 (100393959): dynactin subunit 4 isoform X1 [K10426]
* DCTN5 (100408680): dynactin subunit 5 isoform X3 [K10427]
* DCTN6 (100391509): dynactin subunit 6 isoform X2 [K10428]
* DNAI2 (100414513): dynein axonemal intermediate chain 2 isoform X1 [K11143]
* CENPE (100408237): centromere-associated protein E isoform X6 [K11498]
* TNNC2 (100411629): troponin C, skeletal muscle [K12042]
* TNNI2 (100396331): troponin I, fast skeletal muscle [K12043]
* TNNI3 (100389415): troponin I, cardiac muscle [K12044]
* TNNT2 (100396742): troponin T, cardiac muscle isoform X7 [K12045]
* TNNT3 (100394172): troponin T, fast skeletal muscle [K12046]
* ACTA2 (100396597): actin, alpha 2, smooth muscle, aorta [K12313]
* ACTC1 (100398865): actin, alpha cardiac muscle 1 [K12314]
* ACTG2 (100404219): actin, gamma-enteric smooth muscle [K12315]
* MYO10 (100389861): unconventional myosin-X isoform X2 [K12559]
* MYL3 (100402415): myosin light chain 3 [K12749]
* MYL4 (100415216): myosin light chain 4 [K12750]
* LOC100404236 (100404236): myosin light chain 6 [K12751]
* MYL6B (100410480): myosin light chain 6 [K12751]
* MYL6 (103795260): myosin light chain 6 [K12751]
* LOC103795677 (103795677): myosin light chain 6 [K12751]
* MYL5 (100390114): myosin light chain 5 isoform X1 [K12753]
* MYL7 (100409034): myosin regulatory light chain 2, atrial isoform [K12754]
* 100402498: myosin regulatory light chain 9 [K12755]
* MYL9 (100409239): myosin regulatory light polypeptide 9 [K12755]
* MYL10 (100389000): myosin regulatory light chain 10 isoform X1 [K12756]
* MYL12B (100409903): myosin regulatory light chain 12 [K12757]
* LOC100410505 (100410505): myosin regulatory light chain 12 [K12757]
* MYL11 (100389704): myosin regulatory light chain 11 [K12758]
* STARD9 (100387648): StAR-related lipid transfer protein 9 [K16491]
* HOOK3 (100402768): protein Hook homolog 3 [K16536]
* ACTR1A (100398160): alpha-centractin [K16575]
* ACTR1B (100406171): beta-centractin isoform X1 [K16575]
* ACTR10 (100397670): actin-related protein 10 isoform X1 [K16576]
* BICDL1 (100404070): BICD family-like cargo adapter [K16756]
* BICDL2 (100415035): BICD family-like cargo adapter [K16756]
* KIF23 (100403456): kinesin-like protein KIF23 isoform X1 [K17387]
* MYO16 (100400454): unconventional myosin-XVI isoform X2 [K17481]
* MYH6 (100400067): myosin-6 isoform X1 [K17751]
* MYH7 (100400430): myosin-7 [K17751]
* KIF13A (100394218): kinesin family member 13 [K17914]
* KIF13B (100400090): kinesin family member 13 [K17914]
* KIF14 (100391549): kinesin family member 14 [K17915]
* KIF16B (100408261): kinesin-like protein KIF16B isoform X8 [K17916]
* KIF7 (100407677): kinesin-like protein KIF7 isoform X3 [K18806]
* KIF3B (100395078): kinesin-like protein KIF3B [K20196]
* KIF3C (100392736): kinesin family member 3C [K20197]
* KIF17 (100398368): kinesin-like protein KIF17 isoform X1 [K20198]
* MYO7B (100398843): unconventional myosin-VIIb isoform X1 [K21868]
* KIF21A (100388364): kinesin-like protein KIF21A isoform X1 [K24185]
* KIF21B (100389753): kinesin-like protein KIF21B isoform X1 [K24185]
* KIF27 (100407014): kinesin family member 27 [K24186]
* MYH3 (100393642): myosin heavy chain 1/2/3/4/8/13/7B/15 [K24220]
* MYH1 (100394006): myosin heavy chain 1/2/3/4/8/13/7B/15 [K24220]
* MYH2 (100394365): myosin heavy chain 1/2/3/4/8/13/7B/15 [K24220]
* 100394720: myosin heavy chain 1/2/3/4/8/13/7B/15 [K24220]
* MYH8 (100395082): myosin heavy chain 1/2/3/4/8/13/7B/15 [K24220]
* MYH13 (100395451): myosin heavy chain 1/2/3/4/8/13/7B/15 [K24220]
* MYH15 (100405794): myosin heavy chain 1/2/3/4/8/13/7B/15 [K24220]
* MYH7B (100410909): myosin heavy chain 1/2/3/4/8/13/7B/15 [K24220]
* DNAI3 (100412974): dynein axonemal intermediate chain 3 isoform X2 [K24722]
* DNAI4 (100408547): LOW QUALITY PROTEIN: dynein axonemal intermediate chain 4 [K24723]
* KIFAP3 (100412216): kinesin-associated protein 3 isoform X1 [K25388]
* DYNLT4 (100393435): dynein light chain Tctex-type 4 isoform X2 [K25420]
* DYNLT5 (100391005): dynein light chain Tctex-type 5 [K25421]
* MYO19 (100402697): myosin XIX [K25838]
* KIF18B (100394008): kinesin family member 18B [K26156]
* KIF19 (100414870): kinesin family member 19 [K26157]

This pathway is Motor proteins - Callithrix jacchus (white-tufted-ear marmoset).
KEGG pathway cjc04814
Class: Cellular Processes > Cell motility
